Exchange and demand reactions in Penicillium oxalicum
Subsystem of Poxalicum (Penicillium-GEMs), a genome-scale metabolic model of Penicillium oxalicum. It holds 13 reactions.

Boundary reactions, no compartment, both ways: 2-OXOBUT-3-ENANOATE_CCO-BOUNDARY no name; sulfur boundary; Iron 2 boundary; glucose boundary; oxygen boundary; phosphate boundary; phosphate boundary; sulfate boundary; NH3 boundary; thiamine boundary; pimelate boundary (CPD-205_CCO-BOUNDARY); water boundary; biomass boundary.